Organism: Tripterygium wilfordii
Source: MapMan bin assignment (PLAZA 5.0)

Component CPFS5/CFIm25 (5):
TWI34G1491 TWI39G0052 TWI14G0962 TWI14G1016 TWI23G0957

Component CPFS6/CFIm68 (2):
TWI38G1726 TWI39G1150

MapMan bin: RNA processing > RNA 3'-end processing > mRNA polyadenylation > Cleavage Factor I (CF-Im) complex
Identifier: 16.3.1.4
Parent bin: RNA processing > RNA 3'-end processing > mRNA polyadenylation
Child terms with annotated genes: RNA processing > RNA 3'-end processing > mRNA polyadenylation > Cleavage Factor I (CF-Im) complex > component CPFS5/CFIm25 (5); RNA processing > RNA 3'-end processing > mRNA polyadenylation > Cleavage Factor I (CF-Im) complex > component CPFS6/CFIm68 (2)
